Galactose metabolism in Cellvibrio mixtus

Class: Carbohydrate metabolism. Proteins placed by automatic annotation (unreviewed entries).

Member: UDP-glucose--hexose-1-phosphate uridylyltransferase (EC 2.7.7.12). Genes: CBP51_16995 (A0A266Q4R5)
  alpha-D-galactose 1-phosphate + UDP-alpha-D-glucose = alpha-D-glucose 1-phosphate + UDP-alpha-D-galactose [RHEA:13989]
Member: UDP-glucose 4-epimerase (EC 5.1.3.2). Genes: CBP51_06255 (A0A266Q9S5)
  UDP-alpha-D-glucose = UDP-alpha-D-galactose [RHEA:22168]
